Organism: Aspergillus felis. Proteins placed by automatic annotation (unreviewed entries).

Sub-pathway: UDP-alpha-D-glucuronate from UDP-alpha-D-glucose
Step 1 of 1: UDP-glucose 6-dehydrogenase (EC 1.1.1.22). Genes: CNMCM7691_006549 (A0A8H6V605), CNMCM7691_005116 (A0A8H6VDN4)
  UDP-alpha-D-glucose + 2 NAD(+) + H2O = UDP-alpha-D-glucuronate + 2 NADH + 3 H(+) [RHEA:23596]

Pathway: UDP-alpha-D-glucuronate biosynthesis (nucleotide-sugar biosynthesis) in Aspergillus felis.
